# Bacterial secretion system - Campylobacter geochelonis
KEGG pathway cgeo03070
Organism: Campylobacter geochelonis (Prokaryotes > Bacteria > Campylobacterota > Campylobacter)
Genes are placed on KEGG's reference pathway by orthology. The organism may not use every step.
Class: Environmental Information Processing > Membrane transport

[Genes]
  CGEO_1208: type I secretion system outer membrane protein, TolC family [K12340]
  CGEO_1168: type I secretion system membrane fusion protein, HlyD family [K11003]
  CGEO_1183: type I secretion system membrane fusion protein, HlyD family [K11003]
  CGEO_1170: type I secretion system ABC transporter, HlyB family [K11004]
  CGEO_1185: type I secretion system ABC transporter, HlyB family [K11004]
  ctsD (CGEO_0929): transformation system protein CtsD [K02453]
  ctsF (CGEO_0934): transformation system, membrane protein CtsF [K02455]
  ctsE (CGEO_0933): transformation system, ATPase CtsE [K02454; EC 7.4.2.8]
  secD (CGEO_0659): protein-export membrane protein SecD [K03072]
  secF (CGEO_0660): protein-export membrane protein SecF [K03074]
  secE (CGEO_0495): preprotein translocase SecYEG, SecE subunit [K03073]
  secG (CGEO_0021): preprotein translocase SecYEG, SecG subunit [K03075]
  secY (CGEO_1929): preprotein translocase SecYEG, SecY subunit [K03076]
  yajC (CGEO_0658): preprotein translocase subunit YajC [K03210]
  oxaA (CGEO_1256): membrane protein insertase, YidC/Oxa1 family [K03217]
  secA (CGEO_1210): preprotein translocase, SecA subunit [K03070; EC 7.4.2.8]
  ftsY (CGEO_1430): cell division protein FtsY [K03110]
  ffh (CGEO_0607): signal recognition particle protein [K03106; EC 3.6.5.4]
  CGEO_0474: twin arginine translocation system, TatA/E family protein [K03116]
  tatB (CGEO_0701): twin arginine translocation system, TatB protein [K03117]
  tatC (CGEO_0700): twin arginine translocation system, TatC protein [K03118]
